Acarbose and validamycin biosynthesis - Spirosoma foliorum
KEGG pathway sfol00525
Organism: Spirosoma foliorum (Prokaryotes > Bacteria > Bacteroidota > Spirosoma)
Genes are placed on KEGG's reference pathway by orthology. The organism may not use every step.
Class: Metabolism > Biosynthesis of other secondary metabolites

Reactions:
  D-Glucose 1-phosphate => dTDP-glucose. dTTP + D-Glucose 1-phosphate <=> Diphosphate + dTDP-glucose (R02328, EC 2.7.7.24). Catalysed by glucose-1-phosphate thymidylyltransferase: rfbA (H3H32_32895).
  dTDP-glucose => dTDP-4-oxo-6-deoxy-D-glucose. dTDP-glucose <=> dTDP-4-oxo-6-deoxy-D-glucose + H2O (R06513, EC 4.2.1.46). Catalysed by dTDP-glucose 4,6-dehydratase: H3H32_23500, rfbB (H3H32_32900).
